# Integrated stress response (ISR) signaling pathway - Nocardioides coralli
KEGG pathway ncq04156
Organism: Nocardioides coralli (Prokaryotes > Bacteria > Actinomycetota > Nocardioides)
The steps and any description are KEGG's general ones. This genome's genes are matched to them by orthology.
Class: Cellular Processes > Cell growth and death

Genes
* K6T13_02155: tRNA-Met [K14230]
* K6T13_05365: tRNA-Met [K14230]
* K6T13_06480: tRNA-Ile [K14230]
* dnaK (K6T13_15840): molecular chaperone DnaK [K04043]
* groL (K6T13_03900): chaperonin GroEL [K04077; EC 5.6.1.7]
* groL (K6T13_14735): chaperonin GroEL [K04077; EC 5.6.1.7]
